Organism: Mycetocola zhadangensis. Proteins placed by automatic annotation (unreviewed entries).

Other members. Genes: rfbD (D9V28_11005, A0A3L7IWC6)

Pathway: dTDP-L-rhamnose biosynthesis (carbohydrate biosynthesis) in Mycetocola zhadangensis.
